L-methionine biosynthesis via salvage pathway in Chionoecetes opilio

Class: Amino-acid biosynthesis. Proteins placed by automatic annotation (unreviewed entries).

Sub-pathway: L-methionine from S-methyl-5-thio-alpha-D-ribose 1-phosphate
Step 1 of 6: S-methyl-5-thioribose-1-phosphate isomerase (EC 5.3.1.23). Genes: MTNA (GWK47_004361, A0A8J4YM75)
  5-(methylsulfanyl)-alpha-D-ribose 1-phosphate = 5-(methylsulfanyl)-D-ribulose 1-phosphate [RHEA:19989]
Step 2 of 6: methylthioribulose 1-phosphate dehydratase (EC 4.2.1.109). Genes: apip_0 (GWK47_020727, A0A8J4XPE4)
  5-(methylsulfanyl)-D-ribulose 1-phosphate = 5-methylsulfanyl-2,3-dioxopentyl phosphate + H2O [RHEA:15549]
Step 5 of 6: acireductone dioxygenase (Fe(2+)-requiring) (EC 1.13.11.54); acireductone dioxygenase (Ni(2+)-requiring) (EC 1.13.11.53). Genes: GWK47_023810 (A0A8J5CG64)
  1,2-dihydroxy-5-(methylsulfanyl)pent-1-en-3-one + O2 = 4-methylsulfanyl-2-oxobutanoate + formate + 2 H(+) [RHEA:24504]
  1,2-dihydroxy-5-(methylsulfanyl)pent-1-en-3-one + O2 = 3-(methylsulfanyl)propanoate + CO + formate + 2 H(+) [RHEA:14161]
